Tyrosine metabolism in Vibrio rotiferianus DAT722
Subsystem of AGORA2 Vibrio rotiferianus DAT722, a genome-scale metabolic model of Vibrio rotiferianus DAT722, version 2.01. It holds 5 reactions and 7 genes.

- 5-Carboxymethyl-2-hydroxymuconate ⇌ 5-Carboxy-2-oxohept-3-enedioate in the cytosol. 5 carboxymethyl 2 hydroxymuconate delta isomerase (EC 5.3.3.10), encoded by Vibrio_rotiferianus_DAT722__.RAST.CDS.4459. MetaNetX MNXR81415.
- NAD+ + Prephenate → 3-(4-hydroxyphenyl)pyruvate + CO2 + NADH in the cytosol. prephenate dehydrogenase (EC 1.3.1.12), encoded by Vibrio_rotiferianus_DAT722__.RAST.CDS.4162. MetaNetX MNXR4402.
- 3-(4-hydroxyphenyl)pyruvate + O2 → CO2 + homogentisate in the cytosol. 4-Hydroxyphenylpyruvate:Oxygen Oxidoreductase (EC 1.13.11.27), encoded by Vibrio_rotiferianus_DAT722__.RAST.CDS.3427. Rhea 16192; KEGG R02521; MetaNetX MNXR94843.
- 2-Oxoglutarate + L-tyrosine ⇌ 3-(4-hydroxyphenyl)pyruvate + L-glutamate in the cytosol. Tyrosine Transaminase (EC 2.6.1.1, 2.6.1.5, 2.6.1.57, 2.6.1.9), encoded by (Vibrio_rotiferianus_DAT722__.RAST.CDS.303 or Vibrio_rotiferianus_DAT722__.RAST.CDS.3327 or Vibrio_rotiferianus_DAT722__.RAST.CDS.1297) or (Vibrio_rotiferianus_DAT722__.RAST.CDS.2563 and unknown gene). KEGG R00734; MetaNetX MNXR105000.
- NADP+ + Prephenate → 3-(4-hydroxyphenyl)pyruvate + CO2 + NADPH in the cytosol. PrephenateNADP+ oxidoreductase(decarboxylating) (EC 1.3.1.13), encoded by Vibrio_rotiferianus_DAT722__.RAST.CDS.4162. MetaNetX MNXR4403.